Ergot alkaloid biosynthesis in Colletotrichum spinosum

Class: Alkaloid biosynthesis. Proteins placed by automatic annotation (unreviewed entries).

Other members. Genes: ifgF2 (C8035_v003884, A0A4R8Q197)
